A KEGG organism pathway
Organism: Phyllostomus discolor (pale spear-nosed bat) (Eukaryotes > Animals > Mammals > Chiroptera)
Projected from a reference pathway through KEGG orthologs, so not all of it need apply to this organism.

Interactions and regulation (reference wiring, genes placed by orthology)
EGF activates EGFR group (EGFR, PDGFRA, PDGFRB, KIT, INSR).
EGFR group activates GRB2, SHC1 group (SHC1, SHC2, SHC3, SHC4), GAB1/GAB2, PTPN11 and PIK3CA group (PIK3CA, PIK3CD, PIK3CB, PIK3R3, PIK3R1, PIK3R2).
SHC1 group activates SOS2/SOS1.
SOS2/SOS1 activates HRAS group (HRAS, KRAS, NRAS, MRAS, RRAS, RRAS2).
HRAS group activates RALGDS.
RALGDS activates RALA/RALB/114510122 [RALA].
RALA/RALB/114510122 [RALA] activates PLD1/PLD2.
PLD1/PLD2 activates Phosphatidate.
Phosphatidate activates MTOR, SPHK1/SPHK2, RAF1 and PIP5K1A/PIP5K1B/PIP5K1C.
RAF1 activates MAP2K1/MAP2K2 by phosphorylation.
MAP2K1/MAP2K2 activates MAPK3/MAPK1 by phosphorylation.
SPHK1/SPHK2 activates Sphingosine 1-phosphate.
PIP5K1A/PIP5K1B/PIP5K1C activates 1-Phosphatidyl-D-myo-inositol 4,5-bisphosphate.
1-Phosphatidyl-D-myo-inositol 4,5-bisphosphate activates PLD1/PLD2.
GRB2 activates SOS2/SOS1.
PTPN11 activates SOS2/SOS1.
GAB1/GAB2 activates SOS2/SOS1.
PIK3CA group activates Phosphatidylinositol-3,4,5-trisphosphate.
Phosphatidylinositol-3,4,5-trisphosphate activates AKT1/AKT2/AKT3, ARF1 group (ARF1, ARF6, 114492073 [ARF1_2], 114499470 [ARF1_2]) and RHOA/114502952 [RHOA].
AKT1/AKT2/AKT3 inhibits TSC1/TSC2 by phosphorylation.
TSC1/TSC2 inhibits RHEB.
RHEB activates MTOR.
RHOA/114502952 [RHOA] activates PLD1/PLD2.
ARF1 group activates PLD1/PLD2.
PDGFA group (PDGFA, PDGFB, PDGFD, PDGFC) activates EGFR group.
KITLG activates EGFR group.
INS activates EGFR group.
PLCG1/PLCG2 activates D-myo-Inositol 1,4,5-trisphosphate and Diacylglycerol.
Diacylglycerol activates PRKCA.
PRKCA activates PLD1/PLD2.
F2 activates AGTR1 group (AGTR1, F2R, GRM1, GRM2, GRM3, GRM4, GRM5, GRM6, GRM7, GRM8, AVPR1A, AVPR1B, AVPR2, LPAR1, LPAR3, LPAR4, LPAR5, LPAR6, PTGFR, CXCR1, CXCR2).
AGTR1 group indirectly activates PLCB2 group (PLCB2, PLCB3, PLCB1, PLCB4).
AGTR1 group activates GNA12, GNA13 and 114506244 [GNAS]/114507035 [GNAS].
GNA12 activates PTK2B.
PTK2B activates RHOA/114502952 [RHOA].
PLCB2 group activates Diacylglycerol.
114506244 [GNAS]/114507035 [GNAS] activates ADCY2 group (ADCY2, ADCY3, ADCY4, ADCY5, ADCY6, ADCY7, ADCY8, ADCY9, 114490247 [ADCY1], 114503776 [ADCY9]).
ADCY2 group activates 3',5'-Cyclic AMP.
3',5'-Cyclic AMP activates RAPGEF3/RAPGEF4.
RAPGEF3/RAPGEF4 activates RRAS/RRAS2.
RRAS/RRAS2 activates PLD1/PLD2.
GNA13 activates PIK3R5/PIK3R6/114507668 [PIK3CG].
PIK3R5/PIK3R6/114507668 [PIK3CG] activates Phosphatidylinositol-3,4,5-trisphosphate.
Phosphatidylinositol-3,4,5-trisphosphate activates CYTH1 group (CYTH1, CYTH3, CYTH2, CYTH4).
CYTH1 group activates ARF1/114492073 [ARF1_2]/114499470 [ARF1_2].
ARF1/114492073 [ARF1_2]/114499470 [ARF1_2] activates PLD1/PLD2.
AGT activates AGTR1 group.
FCER1A/MS4A2/FCER1G activates FYN and SYK.
FYN activates GAB2 by phosphorylation.
GAB2 activates PIK3CA group.
SYK activates GAB2 by phosphorylation.
Prostaglandin F2alpha activates AGTR1 group.
1-Acyl-sn-glycerol 3-phosphate activates AGTR1 group.
L-Glutamate activates AGTR1 group.
CXCL8/118499766 [IL8] activates AGTR1 group.

Genes
PIP5K1A (114488721): phosphatidylinositol 4-phosphate 5-kinase type-1 alpha isoform X3 [K00889; EC 2.7.1.68]
PIP5K1B (114493464): phosphatidylinositol 4-phosphate 5-kinase type-1 beta [K00889; EC 2.7.1.68]
PIP5K1C (114502378): phosphatidylinositol 4-phosphate 5-kinase type-1 gamma isoform X5 [K00889; EC 2.7.1.68]
DGKQ (114489932): diacylglycerol kinase theta isoform X1 [K00901; EC 2.7.1.107]
DGKG (114490823): diacylglycerol kinase gamma isoform X2 [K00901; EC 2.7.1.107]
DGKD (114494726): diacylglycerol kinase delta isoform X1 [K00901; EC 2.7.1.107]
DGKZ (114498638): diacylglycerol kinase zeta isoform X9 [K00901; EC 2.7.1.107]
DGKE (114504115): diacylglycerol kinase epsilon [K00901; EC 2.7.1.107]
DGKK (114505129): diacylglycerol kinase kappa [K00901; EC 2.7.1.107]
DGKI (114507762): diacylglycerol kinase iota isoform X2 [K00901; EC 2.7.1.107]
DGKB (114507868): diacylglycerol kinase beta isoform X1 [K00901; EC 2.7.1.107]
DGKH (114508669): diacylglycerol kinase eta isoform X2 [K00901; EC 2.7.1.107]
DGKA (114513145): diacylglycerol kinase alpha isoform X1 [K00901; EC 2.7.1.107]
PIK3CA (114490993): LOW QUALITY PROTEIN: phosphatidylinositol 4,5-bisphosphate 3-kinase catalytic subunit alpha isoform [K00922; EC 2.7.1.153]
PIK3CD (114497407): phosphatidylinositol 4,5-bisphosphate 3-kinase catalytic subunit delta isoform isoform X1 [K00922; EC 2.7.1.153]
PIK3CB (114501452): phosphatidylinositol 4,5-bisphosphate 3-kinase catalytic subunit beta isoform isoform X1 [K00922; EC 2.7.1.153]
PLPP3 (114496031): phospholipid phosphatase 3 [K01080; EC 3.1.3.4, 3.1.3.113, 3.1.3.114, 3.1.3.115]
PLPP2 (114502659): phospholipid phosphatase 2 isoform X3 [K01080; EC 3.1.3.4, 3.1.3.113, 3.1.3.114, 3.1.3.115]
PLPP1 (114502701): phospholipid phosphatase 1 isoform X1 [K01080; EC 3.1.3.4, 3.1.3.113, 3.1.3.114, 3.1.3.115]
PLD1 (114490843): phospholipase D1 isoform X1 [K01115; EC 3.1.4.4]
PLD2 (114515080): phospholipase D2 isoform X1 [K01115; EC 3.1.4.4]
PLCG1 (114506303): LOW QUALITY PROTEIN: 1-phosphatidylinositol 4,5-bisphosphate phosphodiesterase gamma-1 [K01116; EC 3.1.4.11]
F2 (114499912): prothrombin [K01313; EC 3.4.21.5]
DNM1 (114494810): dynamin-1 isoform X1 [K01528; EC 3.6.5.5]
DNM3 (114511987): dynamin-3 isoform X1 [K01528; EC 3.6.5.5]
PIK3R3 (114496100): phosphatidylinositol 3-kinase regulatory subunit gamma isoform X1 [K02649]
PIK3R1 (114501063): phosphatidylinositol 3-kinase regulatory subunit alpha isoform X1 [K02649]
PIK3R2 (114502559): phosphatidylinositol 3-kinase regulatory subunit beta [K02649]
PRKCA (114502829): protein kinase C alpha type [K02677; EC 2.7.11.13]
HRAS (114499504): GTPase HRas isoform X2 [K02833]
SOS2 (114493440): LOW QUALITY PROTEIN: son of sevenless homolog 2 [K03099]
SOS1 (114499241): son of sevenless homolog 1 isoform X1 [K03099]
F2R (114497723): proteinase-activated receptor 1 isoform X1 [K03914]
AGTR1 (114490804): type-1 angiotensin II receptor [K04166]
CXCR1 (114494642): C-X-C chemokine receptor type 1 [K04175]
AVPR1A (114514150): vasopressin V1a receptor [K04226]
AVPR1B (114512101): vasopressin V1b receptor [K04227]
AVPR2 (114505728): arginine vasopressin receptor 2 [K04228]
PTGFR (114497488): prostaglandin F2-alpha receptor [K04262]
LPAR6 (114508471): lysophosphatidic acid receptor 6 [K04273]
LPAR4 (114505144): lysophosphatidic acid receptor 4 [K04275]
LPAR1 (114502862): lysophosphatidic acid receptor 1 [K04289]
LPAR3 (114497320): lysophosphatidic acid receptor 3 [K04294]
GNA12 (114509149): guanine nucleotide-binding protein subunit alpha-12 [K04346]
RAPGEF4 (114494369): Rap guanine nucleotide exchange factor 4 [K04351]
EGF (114492590): pro-epidermal growth factor isoform X1 [K04357]
PDGFA (114510403): platelet-derived growth factor subunit A isoform X2 [K04359]
EGFR (114507607): epidermal growth factor receptor [K04361; EC 2.7.10.1]
PDGFRA (114493180): platelet-derived growth factor receptor alpha isoform X2 [K04363; EC 2.7.10.1]
GRB2 (114503433): growth factor receptor-bound protein 2 [K04364]
RAF1 (114501905): RAF proto-oncogene serine/threonine-protein kinase [K04366; EC 2.7.11.1]
MAP2K1 (114491735): dual specificity mitogen-activated protein kinase kinase 1 isoform X1 [K04368; EC 2.7.12.2]
MAP2K2 (114503388): dual specificity mitogen-activated protein kinase kinase 2 [K04369; EC 2.7.12.2]
MAPK3 (114496946): mitogen-activated protein kinase 3 [K04371; EC 2.7.11.24]
MAPK1 (114510156): mitogen-activated protein kinase 1 [K04371; EC 2.7.11.24]
AKT1 (114492688): RAC-alpha serine/threonine-protein kinase [K04456; EC 2.7.11.1]
AKT2 (114510957): RAC-beta serine/threonine-protein kinase [K04456; EC 2.7.11.1]
AKT3 (114512350): RAC-gamma serine/threonine-protein kinase [K04456; EC 2.7.11.1]
RHOA (114501483): transforming protein RhoA [K04513]
114502952: transforming protein RhoA-like [K04513]
INS (114500824): insulin [K04526]
INSR (114509225): LOW QUALITY PROTEIN: insulin receptor [K04527; EC 2.7.10.1]
GRM1 (114495128): metabotropic glutamate receptor 1 isoform X1 [K04603]
GRM5 (114499828): metabotropic glutamate receptor 5 isoform X2 [K04604]
GRM2 (114502040): metabotropic glutamate receptor 2 [K04605]
GRM3 (114508224): metabotropic glutamate receptor 3 [K04606]
GRM4 (114495625): metabotropic glutamate receptor 4 [K04607]
GRM6 (114515315): metabotropic glutamate receptor 6 [K04608]
GRM7 (114502121): metabotropic glutamate receptor 7 [K04609]
GRM8 (114508144): metabotropic glutamate receptor 8 [K04610]
114506244: guanine nucleotide-binding protein G(s) subunit alpha isoform X1 [K04632]
114507035: neuroendocrine secretory protein 55-like [K04632]
GNA13 (114502354): guanine nucleotide-binding protein subunit alpha-13 [K04639]
SPHK1 (114503018): sphingosine kinase 1 isoform X2 [K04718; EC 2.7.1.91]
SPHK2 (114511602): sphingosine kinase 2 isoform X1 [K04718; EC 2.7.1.91]
CXCR2 (114494636): C-X-C chemokine receptor type 2 [K05050]
PDGFRB (114509632): platelet-derived growth factor receptor beta isoform X1 [K05089; EC 2.7.10.1]
KIT (114491666): mast/stem cell growth factor receptor Kit isoform X1 [K05091; EC 2.7.10.1]
PDGFD (114500653): platelet-derived growth factor D isoform X1 [K05450]
PDGFC (114504215): platelet-derived growth factor C [K05450]
KITLG (114512953): kit ligand isoform X1 [K05461]
FYN (114493972): tyrosine-protein kinase Fyn isoform X1 [K05703; EC 2.7.10.2]
SYK (114512580): tyrosine-protein kinase SYK isoform X1 [K05855; EC 2.7.10.2]
PLCB2 (114492321): 1-phosphatidylinositol 4,5-bisphosphate phosphodiesterase beta-2 [K05858; EC 3.1.4.11]
PLCB3 (114499423): 1-phosphatidylinositol 4,5-bisphosphate phosphodiesterase beta-3 [K05858; EC 3.1.4.11]
PLCB1 (114506463): 1-phosphatidylinositol 4,5-bisphosphate phosphodiesterase beta-1 isoform X1 [K05858; EC 3.1.4.11]
PLCB4 (114506992): 1-phosphatidylinositol 4,5-bisphosphate phosphodiesterase beta-4 isoform X2 [K05858; EC 3.1.4.11]
PLCG2 (114488244): 1-phosphatidylinositol 4,5-bisphosphate phosphodiesterase gamma-2 isoform X2 [K05859; EC 3.1.4.11]
PTK2B (114502461): protein-tyrosine kinase 2-beta isoform X1 [K05871; EC 2.7.10.2]
SHC1 (114488773): SHC-transforming protein 1 isoform X2 [K06279]
MTOR (114496034): serine/threonine-protein kinase mTOR [K07203; EC 2.7.11.1]
TSC1 (114502990): LOW QUALITY PROTEIN: hamartin [K07206]
TSC2 (114509258): tuberin isoform X7 [K07207]
RHEB (114507715): GTP-binding protein Rheb [K07208]
PTPN11 (114509670): tyrosine-protein phosphatase non-receptor type 11 isoform X2 [K07293; EC 3.1.3.48]
KRAS (114512682): GTPase KRas isoform X1 [K07827]
NRAS (114489186): GTPase NRas [K07828]
RRAS (114511018): ras-related protein R-Ras [K07829]
RRAS2 (114500321): ras-related protein R-Ras2 isoform X1 [K07830]
MRAS (114501811): ras-related protein M-Ras [K07831]
RALA (114507682): Ras-related protein Ral-A [K07834]
114510122: Ras-related protein Ral-A [K07834]
RALB (114514369): Ras-related protein Ral-B [K07835]
114492073: LOW QUALITY PROTEIN: ADP-ribosylation factor 1-like [K07937]
114499470: LOW QUALITY PROTEIN: ADP-ribosylation factor 1-like [K07937]
ARF1 (114514984): ADP-ribosylation factor 1 [K07937]
ARF6 (114491358): ADP-ribosylation factor 6 [K07941]
FCER1G (114489438): high affinity immunoglobulin epsilon receptor subunit gamma [K07983]
RAPGEF3 (114513019): Rap guanine nucleotide exchange factor 3 [K08014]
114490247: adenylate cyclase type 1 [K08041; EC 4.6.1.1]
ADCY2 (114508056): adenylate cyclase type 2 [K08042; EC 4.6.1.1]
ADCY3 (114500049): adenylate cyclase type 3 isoform X1 [K08043; EC 4.6.1.1]
ADCY4 (114492860): adenylate cyclase type 4 [K08044; EC 4.6.1.1]
ADCY5 (114490544): adenylate cyclase type 5 [K08045; EC 4.6.1.1]
ADCY6 (114512738): adenylate cyclase type 6 [K08046; EC 4.6.1.1]
ADCY7 (114488191): adenylate cyclase type 7 isoform X1 [K08047; EC 4.6.1.1]
ADCY8 (114514654): adenylate cyclase type 8 isoform X1 [K08048; EC 4.6.1.1]
114503776: adenylate cyclase type 9-like [K08049; EC 4.6.1.1]
ADCY9 (114505902): adenylate cyclase type 9 [K08049; EC 4.6.1.1]
FCER1A (114512037): high affinity immunoglobulin epsilon receptor subunit alpha [K08089]
MS4A2 (114500879): high affinity immunoglobulin epsilon receptor subunit beta [K08090]
GAB2 (114500003): GRB2-associated-binding protein 2 [K08091]
LPAR5 (114513708): lysophosphatidic acid receptor 5 [K08390]
RALGDS (114504710): ral guanine nucleotide dissociation stimulator [K08732]
GAB1 (114503125): GRB2-associated-binding protein 1 isoform X4 [K09593]
AGT (114512371): angiotensinogen [K09821]
CXCL8 (114493304): interleukin-8 [K10030]
118499766: interleukin 8 [K10030]
AGPAT1 (114494359): 1-acyl-sn-glycerol-3-phosphate acyltransferase alpha [K13509; EC 2.3.1.51]
AGPAT2 (114505214): 1-acyl-sn-glycerol-3-phosphate acyltransferase beta isoform X1 [K13509; EC 2.3.1.51]
AGPAT4 (114490095): 1-acyl-sn-glycerol-3-phosphate acyltransferase delta isoform X2 [K13523; EC 2.3.1.51, 2.3.1.-]
AGPAT3 (114490998): 1-acyl-sn-glycerol-3-phosphate acyltransferase gamma [K13523; EC 2.3.1.51, 2.3.1.-]
PLA2G4D (114492224): cytosolic phospholipase A2 delta [K16342; EC 3.1.1.4]
PLA2G4E (114492506): cytosolic phospholipase A2 epsilon isoform X1 [K16342; EC 3.1.1.4]
PLA2G4F (114492507): cytosolic phospholipase A2 zeta [K16342; EC 3.1.1.4]
PLA2G4B (114492921): cytosolic phospholipase A2 beta isoform X3 [K16342; EC 3.1.1.4]
PLA2G4A (114512046): cytosolic phospholipase A2 [K16342; EC 3.1.1.4]
PDGFB (114514158): platelet-derived growth factor subunit B isoform X2 [K17386]
SHC2 (114504166): SHC-transforming protein 2 [K17447]
SHC3 (114512532): SHC-transforming protein 3 [K17448]
SHC4 (114492960): LOW QUALITY PROTEIN: SHC-transforming protein 4 [K17449]
CYTH1 (114502945): cytohesin-1 isoform X1 [K18441]
CYTH3 (114510275): cytohesin-3 [K18441]
CYTH2 (114511195): cytohesin-2 isoform X1 [K18441]
CYTH4 (114513306): cytohesin-4 [K18441]
AGPAT5 (114508720): 1-acyl-sn-glycerol-3-phosphate acyltransferase epsilon [K19007; EC 2.3.1.51]
114507668: phosphatidylinositol 4,5-bisphosphate 3-kinase catalytic subunit gamma isoform isoform X1 [K21289; EC 2.7.1.153]
PIK3R5 (114515075): phosphoinositide-3-kinase regulatory subunit 5/6 [K21290]
PIK3R6 (114515161): phosphoinositide-3-kinase regulatory subunit 5/6 [K21290]
DNM2 (114502895): dynamin-2 isoform X1 [K23484; EC 3.6.5.5]

This pathway is Phospholipase D signaling pathway - Phyllostomus discolor (pale spear-nosed bat).
KEGG pathway pdic04072
Class: Environmental Information Processing > Signal transduction

Phospholipase D (PLD) is an essential enzyme responsible for the production of the lipid second messenger phosphatidic acid (PA), which is involved in fundamental cellular processes, including membrane trafficking, actin cytoskeleton remodeling, cell proliferation and cell survival. PLD activity can be stimulated by a large number of cell surface receptors and is elaborately regulated by intracellular factors, including protein kinase C isoforms, small GTPases of the ARF, Rho and Ras families and the phosphoinositide, phosphatidylinositol 4,5-bisphosphate (PIP2). The PLD-produced PA activates signaling proteins and acts as a node within the membrane to which signaling proteins translocate. Several signaling proteins, including Raf-1 and mTOR, directly bind PA to mediate translocation or activation, respectively.
